Organism: Corynebacterium gerontici. Proteins placed by automatic annotation (unreviewed entries).

Sub-pathway: NH(3) and pyruvate from L-alanine
Step 1 of 1: alanine dehydrogenase (EC 1.4.1.1). Genes: ald (CGERO_08355, A0A3G6J246)
  L-alanine + NAD(+) + H2O = pyruvate + NH4(+) + NADH + H(+) [RHEA:18405]

Pathway: L-alanine degradation via dehydrogenase pathway (amino-acid degradation) in Corynebacterium gerontici.
